Pathway: Riboflavin metabolism - Kurthia sp. 11kri321
KEGG pathway kur00740
Organism: Kurthia sp. 11kri321 (Prokaryotes > Bacteria > Bacilli > Kurthia)
Projected from a reference pathway through KEGG orthologs, so not all of it need apply to this organism.
Class: Metabolism > Metabolism of cofactors and vitamins

Riboflavin biosynthesis, plants and bacteria, GTP => riboflavin/FMN/FAD (module M00125, complete in this genome):
Step 1: GTP => 2,5-Diamino-6-(5-phospho-D-ribosylamino)pyrimidin-4(3H)-one. GTP + 4 H2O <=> Formate + 2,5-Diamino-6-(5-phospho-D-ribosylamino)pyrimidin-4(3H)-one + 2 Orthophosphate (R00425, EC 3.5.4.25). Catalysed by GTP cyclohydrolase II: ASO14_2750; 3,4-dihydroxy 2-butanone 4-phosphate synthase / GTP cyclohydrolase II: ribB (ASO14_1373).
Step 2: 2,5-Diamino-6-(5-phospho-D-ribosylamino)pyrimidin-4(3H)-one => 5-Amino-6-(5'-phosphoribosylamino)uracil. 2,5-Diamino-6-(5-phospho-D-ribosylamino)pyrimidin-4(3H)-one + H2O <=> 5-Amino-6-(5'-phosphoribosylamino)uracil + Ammonia (R03459, EC 3.5.4.26). Catalysed by diaminohydroxyphosphoribosylaminopyrimidine deaminase / 5-amino-6-(5-phosphoribosylamino)uracil reductase: ribD (ASO14_2749).
Step 3: 5-Amino-6-(5'-phosphoribosylamino)uracil => 5-Amino-6-(5'-phospho-D-ribitylamino)uracil. 5-Amino-6-(5'-phospho-D-ribitylamino)uracil + NADP+ <=> 5-Amino-6-(5'-phosphoribosylamino)uracil + NADPH + H+ (R03458, EC 1.1.1.193). Catalysed by diaminohydroxyphosphoribosylaminopyrimidine deaminase / 5-amino-6-(5-phosphoribosylamino)uracil reductase: ribD.
Step 4: 5-Amino-6-(5'-phospho-D-ribitylamino)uracil => 5-Amino-6-(1-D-ribitylamino)uracil. 5-Amino-6-(5'-phospho-D-ribitylamino)uracil + H2O <=> 5-Amino-6-(1-D-ribitylamino)uracil + Orthophosphate (R07280, EC 3.1.3.104). Catalysed by 5-amino-6-(5-phospho-D-ribitylamino)uracil phosphatase: ASO14_2380.
Step 5: New starting compound: D-Ribulose 5-phosphate => L-3,4-Dihydroxybutan-2-one 4-phosphate. D-Ribulose 5-phosphate <=> L-3,4-Dihydroxybutan-2-one 4-phosphate + Formate (R07281, EC 4.1.99.12). Catalysed by 3,4-dihydroxy 2-butanone 4-phosphate synthase: ribB.
Step 6: 5-Amino-6-(1-D-ribitylamino)uracil + L-3,4-Dihydroxybutan-2-one 4-phosphate => 6,7-Dimethyl-8-(D-ribityl)lumazine. 5-Amino-6-(1-D-ribitylamino)uracil + L-3,4-Dihydroxybutan-2-one 4-phosphate <=> 6,7-Dimethyl-8-(D-ribityl)lumazine + 2 H2O + Orthophosphate (R04457, EC 2.5.1.78). Catalysed by 6,7-dimethyl-8-ribityllumazine synthase: ribH (ASO14_1374).
Step 7: 6,7-Dimethyl-8-(D-ribityl)lumazine => Riboflavin. 2 6,7-Dimethyl-8-(D-ribityl)lumazine <=> Riboflavin + 5-Amino-6-(1-D-ribitylamino)uracil (R00066, EC 2.5.1.9). Catalysed by riboflavin synthase: ribE (ASO14_1372).
Step 8: Riboflavin => FMN. ATP + Riboflavin <=> ADP + FMN (R00549, EC 2.7.1.26). Catalysed by riboflavin kinase / FMN adenylyltransferase: ribF (ASO14_2101).
Step 9: FMN => FAD. ATP + FMN <=> Diphosphate + FAD (R00161, EC 2.7.7.2). Catalysed by riboflavin kinase / FMN adenylyltransferase: ribF.

Further reactions:
- FMN => Reduced FMN. Reduced FMN + NADP+ <=> FMN + NADPH + H+ (R05706, EC 1.5.1.38). Catalysed by FMN reductase: ASO14_2626; FMN reductase (NADPH): ASO14_2685.
- Dimethylallyl diphosphate => Dimethylallyl phosphate. Dimethylallyl diphosphate + H2O <=> Dimethylallyl phosphate + Orthophosphate (R12896, EC 3.6.1.-). Catalysed by ADP-ribose diphosphatase: ASO14_2027.
- Prenol => Dimethylallyl phosphate. Prenol + ATP <=> Dimethylallyl phosphate + ADP (R12897, EC 2.7.1.-). Catalysed by hydroxyethylthiazole kinase: thiM (ASO14_1438).

Compounds on the reference map, across all species:
FAD; GTP; FMN; D-Ribulose 5-phosphate; Dimethylallyl diphosphate; Riboflavin; Ribitol; Reduced riboflavin; 5-Amino-6-(5'-phosphoribosylamino)uracil; 2,5-Diamino-6-(5-phospho-D-ribosylamino)pyrimidin-4(3H)-one; FADH2; Prenol; Lumichrome; Reduced FMN; Dimethylbenzimidazole; 6,7-Dimethyl-8-(D-ribityl)lumazine; 5-Amino-6-(5'-phospho-D-ribitylamino)uracil; 5-Amino-6-(1-D-ribitylamino)uracil; 7-Hydroxy-6-methyl-8-ribityllumazine; L-3,4-Dihydroxybutan-2-one 4-phosphate; 2-Amino-5-formylamino-6-(5-phospho-D-ribosylamino)pyrimidin-4(3H)-one; 2,5-Diamino-6-(5-phospho-D-ribitylamino)pyrimidin-4(3H)-one; Dimethylallyl phosphate; Prenylated FMNH2

Modules complete in this genome:
- Riboflavin biosynthesis, plants and bacteria, GTP => riboflavin/FMN/FAD (M00125)

Related pathways:
- Pentose phosphate pathway; Pentose and glucuronate interconversions; Purine metabolism; Porphyrin metabolism; Terpenoid backbone biosynthesis
